Pathway: Bacterial chemotaxis - Desulfobulbus propionicus
KEGG pathway dpr02030
Organism: Desulfobulbus propionicus (Prokaryotes > Bacteria > Thermodesulfobacteriota > Desulfobulbus)
Derived from the reference map by orthology, which does not show that the pathway is active here.
Class: Cellular Processes > Cell motility

Chemotaxis is the process by which cells sense chemical gradients in their environment and then move towards more favorable conditions. In chemotaxis, events at the receptors control autophosphorylation of the CheA histidine kinase, and the phosphohistidine is the substrate for the response regulator CheY, which catalyzes the transfer of the phosphoryl group to a conserved aspartate. The resulting CheY-P can interact with the switch mechanism in the motor. This interaction causes a change in behavior, such as in direction or speed of rotation of flagella.

## Interactions and regulation (reference wiring, genes placed by orthology)
* Key: -> activation, -| inhibition, => induced expression, =| repressed expression, --- binding, -+- dissociation, ..> indirect effect, -/- lost interaction, ... state change.
* Despr_1700 [cheA]/Despr_1818 [cheA]/Despr_2279 [cheA] -> Despr_1701 [cheY]/Despr_2216 [cheY]/Despr_2906 [cheY]; Despr_1695 [cheB]/Despr_1821 [cheB] (phosphorylation)
* Despr_1695 [cheB]/Despr_1821 [cheB] -> Despr_0836 [mcp] group (Despr_0836 [mcp], Despr_1121 [mcp], Despr_1141 [mcp], Despr_1416 [mcp], Despr_1522 [mcp], Despr_1699 [mcp], Despr_1714 [mcp], Despr_1819 [mcp], Despr_1898 [mcp], Despr_2277 [mcp], Despr_2508 [mcp], Despr_2692 [mcp], Despr_2748 [mcp]) (demethylation, inhibition)
* Despr_0836 [mcp] group -> the complex of Despr_0835 [cheW] group (Despr_0835 [cheW], Despr_1698 [cheW], Despr_1820 [cheW], Despr_2278 [cheW], Despr_2339 [cheW]) + Despr_1700 [cheA]/Despr_1818 [cheA]/Despr_2279 [cheA]
* Despr_1701 [cheY]/Despr_2216 [cheY]/Despr_2906 [cheY] ..> the complex of Despr_2234 [fliN] + Despr_2233 [fliM] + Despr_2222 [fliG]
* the complex of Despr_2234 [fliN] + Despr_2233 [fliM] + Despr_2222 [fliG] ..> the complex of Despr_2230 [motA]/Despr_2402 [motA]/Despr_2885 [motA] + Despr_2231 [motB]/Despr_2401 [motB]
* Despr_1696 [cheD] -> Despr_0836 [mcp] group
* Despr_1697 [cheR]/Despr_1822 [cheR] -> Despr_0836 [mcp] group (methylation, inhibition)
* Despr_2214 [cheX]/Despr_2215 [cheX] -| Despr_1701 [cheY]/Despr_2216 [cheY]/Despr_2906 [cheY] (dephosphorylation)
* Despr_2234 [fliN] -| Despr_1701 [cheY]/Despr_2216 [cheY]/Despr_2906 [cheY] (dephosphorylation)

## Genes
* Despr_0836: methyl-accepting chemotaxis sensory transducer with Pas/Pac sensor [K03406]
* Despr_1121: methyl-accepting chemotaxis sensory transducer with Cache sensor [K03406]
* Despr_1141: methyl-accepting chemotaxis sensory transducer with Cache sensor [K03406]
* Despr_1416: methyl-accepting chemotaxis sensory transducer with Cache sensor [K03406]
* Despr_1522: methyl-accepting chemotaxis sensory transducer [K03406]
* Despr_1699: methyl-accepting chemotaxis sensory transducer [K03406]
* Despr_1714: methyl-accepting chemotaxis sensory transducer [K03406]
* Despr_1819: methyl-accepting chemotaxis sensory transducer [K03406]
* Despr_1898: methyl-accepting chemotaxis sensory transducer [K03406]
* Despr_2277: methyl-accepting chemotaxis sensory transducer [K03406]
* Despr_2508: methyl-accepting chemotaxis sensory transducer with Cache sensor [K03406]
* Despr_2692: methyl-accepting chemotaxis sensory transducer [K03406]
* Despr_2748: methyl-accepting chemotaxis sensory transducer with Cache sensor [K03406]
* Despr_1700: CheA signal transduction histidine kinase [K03407; EC 2.7.13.3]
* Despr_1818: CheA signal transduction histidine kinase [K03407; EC 2.7.13.3]
* Despr_2279: CheA signal transduction histidine kinase [K03407; EC 2.7.13.3]
* Despr_0835: CheW protein [K03408]
* Despr_1698: CheW protein [K03408]
* Despr_1820: CheW protein [K03408]
* Despr_2278: CheW protein [K03408]
* Despr_2339: CheW domain protein [K03408]
* Despr_1701: response regulator receiver protein [K03413]
* Despr_2216: response regulator receiver protein [K03413]
* Despr_2906: response regulator receiver protein [K03413]
* Despr_2214: CheC domain protein [K03409]
* Despr_2215: CheC domain protein [K03409]
* Despr_1695: response regulator receiver modulated CheB methylesterase [K03412; EC 3.1.1.61, 3.5.1.44]
* Despr_1821: response regulator receiver modulated CheB methylesterase [K03412; EC 3.1.1.61, 3.5.1.44]
* Despr_1696: CheD [K03411; EC 3.5.1.44]
* Despr_1697: MCP methyltransferase, CheR-type [K00575; EC 2.1.1.80]
* Despr_1822: MCP methyltransferase, CheR-type [K00575; EC 2.1.1.80]
* Despr_2222: flagellar motor switch protein FliG [K02410]
* Despr_2233: surface presentation of antigens (SPOA) protein [K02416]
* Despr_2234: flagellar motor switch protein FliN [K02417]
* Despr_2230: MotA/TolQ/ExbB proton channel [K02556]
* Despr_2402: MotA/TolQ/ExbB proton channel [K02556]
* Despr_2885: MotA/TolQ/ExbB proton channel [K02556]
* Despr_2231: OmpA/MotB domain protein [K02557]
* Despr_2401: OmpA/MotB domain protein [K02557]
